EMBL GEMs Andreprevotia chitinilytica DSM 18519: Transport, Inner Membrane (part 2 of 2)
Organism: Andreprevotia chitinilytica DSM 18519
160 reactions and 109 genes.
The model file names no subsystems; reactions are grouped by the subsystem or pathway that their identifiers have in BiGG, VMH, KEGG or MetaCyc, so a group may be only a fragment of its pathway.

87. Orotate transport via proton symport (2 H) (periplasm) (OROTt2_2pp)
   2 H+ [periplasm] + Orotate [periplasm] → 2 H+ [cytosol] + Orotate [cytosol]
   Genes: WP_035060414.1

88. Phosphatidate transport via ABC system (n-C12:0, periplasm) (PA120abcpp)
   ATP [cytosol] + H2O [cytosol] + 1,2-didodecanoyl-sn-glycerol 3-phosphate [cytosol] → ADP [cytosol] + H+ [cytosol] + Phosphate [cytosol] + 1,2-didodecanoyl-sn-glycerol 3-phosphate [periplasm]
   Genes: WP_035055728.1 or WP_035061295.1

89. Phosphatidate transport via ABC system (n-C14:0, periplasm) (PA140abcpp)
   ATP [cytosol] + H2O [cytosol] + 1,2-ditetradecanoyl-sn-glycerol 3-phosphate [cytosol] → ADP [cytosol] + H+ [cytosol] + Phosphate [cytosol] + 1,2-ditetradecanoyl-sn-glycerol 3-phosphate [periplasm]
   Genes: WP_035055728.1 or WP_035061295.1

90. Phosphatidate transport via ABC system (n-C14:1, periplasm) (PA141abcpp)
   ATP [cytosol] + H2O [cytosol] + 1,2-ditetradec-7-enoyl-sn-glycerol 3-phosphate [cytosol] → ADP [cytosol] + H+ [cytosol] + Phosphate [cytosol] + 1,2-ditetradec-7-enoyl-sn-glycerol 3-phosphate [periplasm]
   Genes: WP_035055728.1 or WP_035061295.1

91. Phosphatidate transport via ABC system (n-C16:0, periplasm) (PA160abcpp)
   ATP [cytosol] + H2O [cytosol] + 1,2-dihexadecanoyl-sn-glycerol 3-phosphate [cytosol] → ADP [cytosol] + H+ [cytosol] + Phosphate [cytosol] + 1,2-dihexadecanoyl-sn-glycerol 3-phosphate [periplasm]
   Genes: WP_035055728.1 or WP_035061295.1

92. Phosphatidate transport via ABC system (n-C16:1, periplasm) (PA161abcpp)
   ATP [cytosol] + H2O [cytosol] + 1,2-dihexadec-9-enoyl-sn-glycerol 3-phosphate [cytosol] → ADP [cytosol] + H+ [cytosol] + Phosphate [cytosol] + 1,2-dihexadec-9-enoyl-sn-glycerol 3-phosphate [periplasm]
   Genes: WP_035055728.1 or WP_035061295.1

93. Phosphatidate transport via ABC system (n-C18:0, periplasm) (PA180abcpp)
   ATP [cytosol] + H2O [cytosol] + 1,2-dioctadecanoyl-sn-glycerol 3-phosphate [cytosol] → ADP [cytosol] + H+ [cytosol] + Phosphate [cytosol] + 1,2-dioctadecanoyl-sn-glycerol 3-phosphate [periplasm]
   Genes: WP_035055728.1 or WP_035061295.1

94. Phosphatidate transport via ABC system (n-C18:1, periplasm) (PA181abcpp)
   ATP [cytosol] + H2O [cytosol] + 1,2-dioctadec-11-enoyl-sn-glycerol 3-phosphate [cytosol] → ADP [cytosol] + H+ [cytosol] + Phosphate [cytosol] + 1,2-dioctadec-11-enoyl-sn-glycerol 3-phosphate [periplasm]
   Genes: WP_035055728.1 or WP_035061295.1

95. Phenylacetic acid transport via sodium symport MSF (PACt3)
   Sodium [periplasm] + Phenylacetic acid [periplasm] ⇌ Sodium [cytosol] + Phenylacetic acid [cytosol]
   Genes: WP_035060193.1

96. Phosphatidylethanolamine transport via ABC system (n-C12:0, periplasm) (PE120abcpp)
   ATP [cytosol] + H2O [cytosol] + Phosphatidylethanolamine (didodecanoyl, n-C12:0) [cytosol] → ADP [cytosol] + H+ [cytosol] + Phosphate [cytosol] + Phosphatidylethanolamine (didodecanoyl, n-C12:0) [periplasm]
   Genes: WP_035055728.1 or WP_035061295.1

97. Phosphatidylethanolamine transport via ABC system (n-C14:0, periplasm) (PE140abcpp)
   ATP [cytosol] + H2O [cytosol] + Phosphatidylethanolamine (ditetradecanoyl, n-C14:0) [cytosol] → ADP [cytosol] + H+ [cytosol] + Phosphate [cytosol] + Phosphatidylethanolamine (ditetradecanoyl, n-C14:0) [periplasm]
   Genes: WP_035055728.1 or WP_035061295.1

98. Phosphatidylethanolamine transport via ABC system (n-C14:1, periplasm) (PE141abcpp)
   ATP [cytosol] + H2O [cytosol] + Phosphatidylethanolamine (ditetradec-7-enoyl, n-C14:1) [cytosol] → ADP [cytosol] + H+ [cytosol] + Phosphate [cytosol] + Phosphatidylethanolamine (ditetradec-7-enoyl, n-C14:1) [periplasm]
   Genes: WP_035055728.1 or WP_035061295.1

99. Phosphatidylethanolamine transport via ABC system (n-C16:0, periplasm) (PE160abcpp)
   ATP [cytosol] + H2O [cytosol] + Phosphatidylethanolamine (dihexadecanoyl, n-C16:0) [cytosol] → ADP [cytosol] + H+ [cytosol] + Phosphate [cytosol] + Phosphatidylethanolamine (dihexadecanoyl, n-C16:0) [periplasm]
   Genes: WP_035055728.1 or WP_035061295.1

100. Phosphatidylethanolamine transport via ABC system (n-C16:1, periplasm) (PE161abcpp)
   ATP [cytosol] + H2O [cytosol] + Phosphatidylethanolamine (dihexadec-9enoyl, n-C16:1) [cytosol] → ADP [cytosol] + H+ [cytosol] + Phosphate [cytosol] + Phosphatidylethanolamine (dihexadec-9enoyl, n-C16:1) [periplasm]
   Genes: WP_035055728.1 or WP_035061295.1

101. Phosphatidylethanolamine transport via ABC system (n-C18:0, periplasm) (PE180abcpp)
   ATP [cytosol] + H2O [cytosol] + Phosphatidylethanolamine (dioctadecanoyl, n-C18:0) [cytosol] → ADP [cytosol] + H+ [cytosol] + Phosphate [cytosol] + Phosphatidylethanolamine (dioctadecanoyl, n-C18:0) [periplasm]
   Genes: WP_035055728.1 or WP_035061295.1

102. Phosphatidylethanolamine transport via ABC system (n-C18:1, periplasm) (PE181abcpp)
   ATP [cytosol] + H2O [cytosol] + Phosphatidylethanolamine (dioctadec-11-enoyl, n-C18:1) [cytosol] → ADP [cytosol] + H+ [cytosol] + Phosphate [cytosol] + Phosphatidylethanolamine (dioctadec-11-enoyl, n-C18:1) [periplasm]
   Genes: WP_035055728.1 or WP_035061295.1

103. Phosphatidylglycerol transport via ABC system (n-C12:0, periplasm) (PG120abcpp)
   ATP [cytosol] + H2O [cytosol] + Phosphatidylglycerol (didodecanoyl, n-C12:0) [cytosol] → ADP [cytosol] + H+ [cytosol] + Phosphate [cytosol] + Phosphatidylglycerol (didodecanoyl, n-C12:0) [periplasm]
   Genes: WP_035055728.1 or WP_035061295.1

104. Phosphatidylglycerol transport via ABC system (n-C14:0, periplasm) (PG140abcpp)
   ATP [cytosol] + H2O [cytosol] + Phosphatidylglycerol (ditetradecanoyl, n-C14:0) [cytosol] → ADP [cytosol] + H+ [cytosol] + Phosphate [cytosol] + Phosphatidylglycerol (ditetradecanoyl, n-C14:0) [periplasm]
   Genes: WP_035055728.1 or WP_035061295.1

105. Phosphatidylglycerol transport via ABC system (n-C14:1, periplasm) (PG141abcpp)
   ATP [cytosol] + H2O [cytosol] + Phosphatidylglycerol (ditetradec-7-enoyl, n-C14:1) [cytosol] → ADP [cytosol] + H+ [cytosol] + Phosphate [cytosol] + Phosphatidylglycerol (ditetradec-7-enoyl, n-C14:1) [periplasm]
   Genes: WP_035055728.1 or WP_035061295.1

106. Phosphatidylglycerol transport via ABC system (n-C16:0, periplasm) (PG160abcpp)
   ATP [cytosol] + H2O [cytosol] + Phosphatidylglycerol (dihexadecanoyl, n-C16:0) [cytosol] → ADP [cytosol] + H+ [cytosol] + Phosphate [cytosol] + Phosphatidylglycerol (dihexadecanoyl, n-C16:0) [periplasm]
   Genes: WP_035055728.1 or WP_035061295.1

107. Phosphatidylglycerol transport via ABC system (n-C16:1, periplasm) (PG161abcpp)
   ATP [cytosol] + H2O [cytosol] + Phosphatidylglycerol (dihexadec-9-enoyl, n-C16:1) [cytosol] → ADP [cytosol] + H+ [cytosol] + Phosphate [cytosol] + Phosphatidylglycerol (dihexadec-9-enoyl, n-C16:1) [periplasm]
   Genes: WP_035055728.1 or WP_035061295.1

108. Phosphatidylglycerol transport via ABC system (n-C18:0, periplasm) (PG180abcpp)
   ATP [cytosol] + H2O [cytosol] + Phosphatidylglycerol (dioctadecanoyl, n-C18:0) [cytosol] → ADP [cytosol] + H+ [cytosol] + Phosphate [cytosol] + Phosphatidylglycerol (dioctadecanoyl, n-C18:0) [periplasm]
   Genes: WP_035055728.1 or WP_035061295.1

109. Phosphatidylglycerol transport via ABC system (n-C18:1, periplasm) (PG181abcpp)
   ATP [cytosol] + H2O [cytosol] + Phosphatidylglycerol (dioctadec-11-enoyl, n-C18:1) [cytosol] → ADP [cytosol] + H+ [cytosol] + Phosphate [cytosol] + Phosphatidylglycerol (dioctadec-11-enoyl, n-C18:1) [periplasm]
   Genes: WP_035055728.1 or WP_035061295.1

110. Phosphatidylglycerophosphate transport via ABC system (n-C12:0, periplasm) (PGP120abcpp)
   ATP [cytosol] + H2O [cytosol] + Phosphatidylglycerophosphate (didodecanoyl, n-C12:0) [cytosol] → ADP [cytosol] + H+ [cytosol] + Phosphate [cytosol] + Phosphatidylglycerophosphate (didodecanoyl, n-C12:0) [periplasm]
   Genes: WP_035055728.1 or WP_035061295.1

111. Phosphatidylglycerophosphate transport via ABC system (n-C14:0, periplasm) (PGP140abcpp)
   ATP [cytosol] + H2O [cytosol] + Phosphatidylglycerophosphate (ditetradecanoyl, n-C14:0) [cytosol] → ADP [cytosol] + H+ [cytosol] + Phosphate [cytosol] + Phosphatidylglycerophosphate (ditetradecanoyl, n-C14:0) [periplasm]
   Genes: WP_035055728.1 or WP_035061295.1

112. Phosphatidylglycerophosphate transport via ABC system (n-C14:1, periplasm) (PGP141abcpp)
   ATP [cytosol] + H2O [cytosol] + Phosphatidylglycerophosphate (ditetradec-7-enoyl, n-C14:1) [cytosol] → ADP [cytosol] + H+ [cytosol] + Phosphate [cytosol] + Phosphatidylglycerophosphate (ditetradec-7-enoyl, n-C14:1) [periplasm]
   Genes: WP_035055728.1 or WP_035061295.1

113. Phosphatidylglycerophosphate transport via ABC system (n-C16:0, periplasm) (PGP160abcpp)
   ATP [cytosol] + H2O [cytosol] + Phosphatidylglycerophosphate (dihexadecanoyl, n-C16:0) [cytosol] → ADP [cytosol] + H+ [cytosol] + Phosphate [cytosol] + Phosphatidylglycerophosphate (dihexadecanoyl, n-C16:0) [periplasm]
   Genes: WP_035055728.1 or WP_035061295.1

114. Phosphatidylglycerophosphate transport via ABC system (n-C16:1, periplasm) (PGP161abcpp)
   ATP [cytosol] + H2O [cytosol] + Phosphatidylglycerophosphate (dihexadec-9-enoyl, n-C16:1) [cytosol] → ADP [cytosol] + H+ [cytosol] + Phosphate [cytosol] + Phosphatidylglycerophosphate (dihexadec-9-enoyl, n-C16:1) [periplasm]
   Genes: WP_035055728.1 or WP_035061295.1

115. Phosphatidylglycerophosphate transport via ABC system (n-C18:0, periplasm) (PGP180abcpp)
   ATP [cytosol] + H2O [cytosol] + Phosphatidylglycerophosphate (dioctadecanoyl, n-C18:0) [cytosol] → ADP [cytosol] + H+ [cytosol] + Phosphate [cytosol] + Phosphatidylglycerophosphate (dioctadecanoyl, n-C18:0) [periplasm]
   Genes: WP_035055728.1 or WP_035061295.1

116. Phosphatidylglycerophosphate transport via ABC system (n-C18:1, periplasm) (PGP181abcpp)
   ATP [cytosol] + H2O [cytosol] + Phosphatidylglycerophosphate (dioctadec-11-enoyl, n-C18:1) [cytosol] → ADP [cytosol] + H+ [cytosol] + Phosphate [cytosol] + Phosphatidylglycerophosphate (dioctadec-11-enoyl, n-C18:1) [periplasm]
   Genes: WP_035055728.1 or WP_035061295.1

117. L-phenylalanine reversible transport via proton symport (periplasm) (PHEt2rpp)
   H+ [periplasm] + L-Phenylalanine [periplasm] ⇌ H+ [cytosol] + L-Phenylalanine [cytosol]
   Genes: WP_035053436.1 or WP_035054645.1 or WP_084186905.1

118. L-proline transport via ABC system (periplasm) (PROabcpp)
   ATP [cytosol] + H2O [cytosol] + L-Proline [periplasm] → ADP [cytosol] + H+ [cytosol] + Phosphate [cytosol] + L-Proline [cytosol]
   Genes: WP_035055190.1 and WP_051710507.1 and WP_051710509.1

119. L-proline reversible transport via proton symport (periplasm) (PROt2rpp)
   H+ [periplasm] + L-Proline [periplasm] ⇌ H+ [cytosol] + L-Proline [cytosol]
   Genes: WP_035055437.1

120. L-Prolinylglycine (Pro-Gly) transport via ABC system (periplasm) (PROGLYabcpp)
   ATP [cytosol] + H2O [cytosol] + L-Prolinylglycine [periplasm] → ADP [cytosol] + H+ [cytosol] + Phosphate [cytosol] + L-Prolinylglycine [cytosol]
   Genes: (WP_035051798.1 and WP_035055654.1 and WP_035055657.1 and WP_035055661.1 and WP_084186973.1) or (WP_035055654.1 and WP_035055657.1 and WP_035055659.1 and WP_035055661.1 and WP_084186973.1)

121. Putrescine transport via ABC system (periplasm) (PTRCabcpp), EC 3.6.3.31
   ATP [cytosol] + H2O [cytosol] + Putrescine [periplasm] → ADP [cytosol] + H+ [cytosol] + Phosphate [cytosol] + Putrescine [cytosol]
   Genes: WP_035060486.1 and WP_035060488.1 and WP_035061493.1 and WP_051710799.1

122. D-ribose transport via ABC system (periplasm) (RIBabcpp), EC 3.6.3.17
   ATP [cytosol] + H2O [cytosol] + D-Ribose [periplasm] → ADP [cytosol] + H+ [cytosol] + Phosphate [cytosol] + D-Ribose [cytosol]
   Genes: WP_051711287.1 or (WP_035059468.1 and WP_035059470.1 and WP_051711238.1) or (WP_035052874.1 and WP_035052879.1 and WP_035052881.1 and WP_084186849.1) or (WP_035059418.1 and WP_035059468.1 and WP_035059470.1 and WP_051711238.1)

123. Salmochelin S4 transport via ABC system periplasm (SALCHS4abcpp)
   ATP [cytosol] + H2O [cytosol] + Salmochelin-S4 [cytosol] → ADP [cytosol] + H+ [cytosol] + Phosphate [cytosol] + Salmochelin-S4 [periplasm]
   Genes: WP_051710145.1

124. Sulfite transport via ABC system (periplasm) (SO3abcpp)
   ATP [cytosol] + H2O [cytosol] + Sulfite [periplasm] → ADP [cytosol] + H+ [cytosol] + Phosphate [cytosol] + Sulfite [cytosol]
   Genes: WP_035060529.1 and WP_035060531.1 and WP_035060533.1 and WP_051710599.1

125. Sulfoacetate transport via ABC system (periplasm) (SULFACabcpp)
   ATP [cytosol] + H2O [cytosol] + Sulfoacetate [periplasm] → ADP [cytosol] + H+ [cytosol] + Phosphate [cytosol] + Sulfoacetate [cytosol]

126. D Tartrate facilitated transport periplasm (TARTRDtpp)
   D-tartrate [periplasm] ⇌ D-tartrate [cytosol]

127. D-tartrate transport via proton symport (3 H) (periplasm) (TARTt2_3pp)
   3 H+ [periplasm] + D-tartrate [periplasm] → 3 H+ [cytosol] + D-tartrate [cytosol]
   Genes: WP_035051697.1

128. Taurine transport via ABC system (periplasm) (TAURabcpp), EC 3.6.3.36
   ATP [cytosol] + H2O [cytosol] + Taurine [periplasm] → ADP [cytosol] + H+ [cytosol] + Phosphate [cytosol] + Taurine [cytosol]
   Genes: (WP_035057538.1 and WP_035057541.1 and WP_035057543.1) or (WP_035060535.1 and WP_035061375.1 and WP_035061379.1)

129. Toluene transport in via proton symport (TOLt2pp)
   H+ [periplasm] + Toluene [periplasm] → H+ [cytosol] + Toluene [cytosol]

130. L-tryptophan reversible transport via proton symport (periplasm) (TRPt2rpp)
   H+ [periplasm] + L-Tryptophan [periplasm] ⇌ H+ [cytosol] + L-Tryptophan [cytosol]
   Genes: WP_035054645.1 or WP_084186905.1

131. L-tyrosine reversible transport via proton symport (periplasm) (TYRt2rpp)
   H+ [periplasm] + L-Tyrosine [periplasm] ⇌ H+ [cytosol] + L-Tyrosine [cytosol]
   Genes: WP_035053436.1 or WP_035054645.1 or WP_084186905.1

132. UHBZ1t LPAREN pp RPAREN (UHBZ1t_pp)
   H+ [periplasm] + 4-Hydroxybenzoate [periplasm] ⇌ 4-Hydroxybenzoate [cytosol] + H+ [cytosol]
   Genes: WP_035053990.1

133. Urea transport via facilitate diffusion (periplasm) (UREAtpp)
   Urea [periplasm] ⇌ Urea [cytosol]

134. L-valine transport via ABC system (periplasm) (VALabcpp)
   ATP [cytosol] + H2O [cytosol] + L-Valine [periplasm] → ADP [cytosol] + H+ [cytosol] + Phosphate [cytosol] + L-Valine [cytosol]
   Genes: WP_035051881.1 and WP_035052121.1 and WP_035052123.1 and WP_035052549.1 and WP_084186775.1

135. D-xylose transport via ABC system (periplasm) (XYLabcpp)
   ATP [cytosol] + H2O [cytosol] + D-Xylose [periplasm] → ADP [cytosol] + H+ [cytosol] + Phosphate [cytosol] + D-Xylose [cytosol]
   Genes: WP_035053841.1 and WP_051710232.1 and WP_084186850.1

136. L-xylulose transport in via proton symport (periplasm) (XYLUt2pp)
   H+ [periplasm] + L-Xylulose [periplasm] → H+ [cytosol] + L-Xylulose [cytosol]

137. L-arabinose transport via ABC system (periplasm) (ARBabcpp), EC 3.6.3.17
   ATP [cytosol] + H2O [cytosol] + L-Arabinose [periplasm] → ADP [cytosol] + L-Arabinose [cytosol] + H+ [cytosol] + Phosphate [cytosol]
   Genes: WP_035052025.1 and WP_035052028.1 and WP_051709903.1

138. L-arabinose transport via proton antiport (periplasm) (ARBt3ipp)
   L-Arabinose [cytosol] + H+ [periplasm] → H+ [cytosol] + L-Arabinose [periplasm]
   Genes: WP_035051695.1 or WP_035059805.1

139. L-arginine transport via ABC system (periplasm) (ARGabcpp), EC 3.6.3.21
   ATP [cytosol] + H2O [cytosol] + L-Arginine [periplasm] → ADP [cytosol] + L-Arginine [cytosol] + H+ [cytosol] + Phosphate [cytosol]
   Genes: (WP_035052019.1 and WP_051710907.1) or (WP_035053509.1 and WP_035053511.1 and WP_035053513.1) or (WP_035053506.1 and WP_035053509.1 and WP_035053511.1 and WP_035053513.1)

140. L-arginine transport out via proton antiport (cytoplasm to periplasm) (ARGt3pp)
   L-Arginine [cytosol] + H+ [periplasm] → H+ [cytosol] + L-Arginine [periplasm]
   Genes: WP_035055509.1

141. Chromate transport via ABC system (periplasm) (CRO4abcpp)
   ATP [cytosol] + H2O [cytosol] + Chromate [periplasm] → ADP [cytosol] + H+ [cytosol] + Phosphate [cytosol] + Chromate [cytosol]
   Genes: WP_035060529.1 and WP_035060531.1 and WP_035060533.1 and WP_051710599.1

142. Chromate transport out via proton antiport (cytoplasm to periplasm) (CRO4t3pp)
   H+ [periplasm] + Chromate [cytosol] → H+ [cytosol] + Chromate [periplasm]
   Genes: WP_035059677.1 and WP_051709821.1

143. L-cysteine uptake via ABC system (periplasm) (CYSabcpp), EC 3.6.3.21
   ATP [cytosol] + H2O [cytosol] + L-Cysteine [periplasm] → ADP [cytosol] + L-Cysteine [cytosol] + H+ [cytosol] + Phosphate [cytosol]
   Genes: WP_035052019.1 and WP_035057501.1 and WP_035057702.1

144. L-cysteine export via facilitated transport (CYStpp)
   L-Cysteine [cytosol] → L-Cysteine [periplasm]

145. D-arabinose transport via ABC system (periplasm) (DARBabcpp)
   ATP [cytosol] + H2O [cytosol] + D Arabinose [periplasm] → ADP [cytosol] + H+ [cytosol] + Phosphate [cytosol] + D Arabinose [cytosol]
   Genes: (WP_035052025.1 and WP_035052028.1 and WP_051709903.1) or (WP_035052028.1 and WP_035057762.1 and WP_051709903.1)

146. D-arabinose transport via proton antiport (periplasm) (DARBt3ipp)
   H+ [periplasm] + D Arabinose [cytosol] → H+ [cytosol] + D Arabinose [periplasm]
   Genes: WP_035051695.1 or WP_035052872.1

147. Indole transport via proton symport, irreversible (periplasm) (INDOLEt2pp)
   H+ [cytosol] + Indole [cytosol] → H+ [periplasm] + Indole [periplasm]
   Genes: WP_035057032.1 or (WP_035051454.1 and WP_035057035.1) or (WP_035057032.1 and WP_035057035.1) or (WP_035051454.1 and WP_035057035.1 and WP_051710701.1)

148. Indole transport via proton symport, reversible (periplasm) (INDOLEt2rpp)
   H+ [periplasm] + Indole [periplasm] ⇌ H+ [cytosol] + Indole [cytosol]

149. L-lysine transport via ABC system (periplasm) (LYSabcpp), EC 3.6.3.21
   ATP [cytosol] + H2O [cytosol] + L-Lysine [periplasm] → ADP [cytosol] + H+ [cytosol] + L-Lysine [cytosol] + Phosphate [cytosol]
   Genes: (WP_035052019.1 and WP_051710907.1) or (WP_035053509.1 and WP_035053511.1 and WP_035053513.1) or (WP_035053506.1 and WP_035053509.1 and WP_035053511.1 and WP_035053513.1)

150. L-lysine transport out via proton antiport (cytoplasm to periplasm) (LYSt3pp)
   L-Lysine [cytosol] + H+ [periplasm] → H+ [cytosol] + L-Lysine [periplasm]
   Genes: WP_035055509.1 or WP_035057638.1

151. L-lysine transport in via proton symport (periplasm) (LYSt2pp)
   H+ [periplasm] + L-Lysine [periplasm] → H+ [cytosol] + L-Lysine [cytosol]
   Genes: WP_051711152.1

152. Malate transport via proton symport (2 H) (periplasm) (MALt2_2pp)
   2 H+ [periplasm] + L-Malate [periplasm] → 2 H+ [cytosol] + L-Malate [cytosol]
   Genes: WP_035060414.1

153. L-malate transport out via proton antiport (periplasm) (MALt3pp)
   L-Malate [cytosol] + H+ [periplasm] → H+ [cytosol] + L-Malate [periplasm]

154. Malate transport via proton symport (3 H) (periplasm) (MALt2_3pp)
   3 H+ [periplasm] + L-Malate [periplasm] → 3 H+ [cytosol] + L-Malate [cytosol]
   Genes: WP_035051697.1

155. Melibiose transport in via symport (periplasm) (MELIBt2pp)
   H+ [periplasm] + Melibiose [periplasm] → H+ [cytosol] + Melibiose [cytosol]

156. Melibiose transport in via antiport (periplasm) (MELIBt3ipp)
   Melibiose [cytosol] + H+ [periplasm] → H+ [cytosol] + Melibiose [periplasm]
   Genes: WP_035051695.1 or WP_035059805.1

157. Spermidine transport via ABC system (periplasm) (SPMDabcpp), EC 3.6.3.31
   ATP [cytosol] + H2O [cytosol] + Spermidine [periplasm] → ADP [cytosol] + H+ [cytosol] + Phosphate [cytosol] + Spermidine [cytosol]
   Genes: WP_035060486.1 and WP_035060488.1 and WP_035061493.1 and WP_051710799.1

158. Spermidine transport out via proton antiport (periplasm) (SPMDt3pp)
   Spermidine [cytosol] + H+ [periplasm] → H+ [cytosol] + Spermidine [periplasm]
   Genes: WP_035053009.1 and WP_035059221.1

159. L-threonine transport via ABC system (periplasm) (THRabcpp)
   ATP [cytosol] + H2O [cytosol] + L-Threonine [periplasm] → ADP [cytosol] + H+ [cytosol] + Phosphate [cytosol] + L-Threonine [cytosol]
   Genes: WP_035051881.1 and WP_035052121.1 and WP_035052123.1 and WP_035052549.1 and WP_084186775.1

160. L-threonine efflux transport via proton antiport (periplasm) (THRt2pp)
   L-Threonine [cytosol] + H+ [periplasm] → H+ [cytosol] + L-Threonine [periplasm]
   Genes: WP_035058026.1